Thiamine metabolism - Paludihabitans sp. MB14-C6
KEGG pathway palm00730
Organism: Paludihabitans sp. MB14-C6 (Prokaryotes > Bacteria > Clostridia > Paludihabitans)
Genes are placed on KEGG's reference pathway by orthology. The organism may not use every step.
Class: Metabolism > Metabolism of cofactors and vitamins

[Thiamine salvage pathway, HMP/HET => TMP (module M00899, complete in this genome)]
1) 5-(2-Hydroxyethyl)-4-methylthiazole => 4-Methyl-5-(2-phosphooxyethyl)thiazole. ATP + 5-(2-Hydroxyethyl)-4-methylthiazole <=> ADP + 4-Methyl-5-(2-phosphooxyethyl)thiazole (R04448, EC 2.7.1.50). Catalysed by hydroxyethylthiazole kinase: thiM (RBG61_00925).
2) New starting compound: 4-Amino-5-hydroxymethyl-2-methylpyrimidine => 4-Amino-2-methyl-5-(phosphooxymethyl)pyrimidine. ATP + 4-Amino-5-hydroxymethyl-2-methylpyrimidine <=> ADP + 4-Amino-2-methyl-5-(phosphooxymethyl)pyrimidine (R03471, EC 2.7.1.49). Catalysed by hydroxymethylpyrimidine/phosphomethylpyrimidine kinase: thiD (RBG61_00935).
3) 4-Amino-2-methyl-5-(phosphooxymethyl)pyrimidine => 4-Amino-5-hydroxymethyl-2-methylpyrimidine diphosphate. ATP + 4-Amino-2-methyl-5-(phosphooxymethyl)pyrimidine <=> ADP + 4-Amino-5-hydroxymethyl-2-methylpyrimidine diphosphate (R04509, EC 2.7.4.7). Catalysed by hydroxymethylpyrimidine/phosphomethylpyrimidine kinase: thiD.
4) 4-Amino-5-hydroxymethyl-2-methylpyrimidine diphosphate + 4-Methyl-5-(2-phosphooxyethyl)thiazole => Thiamin monophosphate. 4-Amino-5-hydroxymethyl-2-methylpyrimidine diphosphate + 4-Methyl-5-(2-phosphooxyethyl)thiazole <=> Diphosphate + Thiamin monophosphate (R03223, EC 2.5.1.3). Catalysed by thiamine-phosphate pyrophosphorylase: thiE (RBG61_00930).

[Further reactions]
  Adenylyl-[sulfur-carrier protein] => Thiocarboxy-[sulfur-carrier protein]. [Enzyme]-S-sulfanylcysteine + Adenylyl-[sulfur-carrier protein] + Reduced acceptor <=> AMP + Thiocarboxy-[sulfur-carrier protein] + [Enzyme]-cysteine + Acceptor (R07461, EC 2.8.1.4). Catalysed by tRNA uracil 4-sulfurtransferase: thiI (RBG61_08935).
  L-Tyrosine => Iminoglycine. L-Tyrosine + S-Adenosyl-L-methionine + Reduced acceptor <=> Iminoglycine + 4-Cresol + 5'-Deoxyadenosine + L-Methionine + Acceptor (R10246, EC 4.1.99.19). Catalysed by 2-iminoacetate synthase: hydG (RBG61_02460).
  4-Amino-5-hydroxymethyl-2-methylpyrimidine diphosphate + 2-(2-Carboxy-4-methylthiazol-5-yl)ethyl phosphate => Thiamin monophosphate. 4-Amino-5-hydroxymethyl-2-methylpyrimidine diphosphate + 2-(2-Carboxy-4-methylthiazol-5-yl)ethyl phosphate <=> Thiamin monophosphate + Diphosphate + CO2 (R10712, EC 2.5.1.3). Catalysed by thiamine-phosphate pyrophosphorylase: thiE.
  Thiamin monophosphate => Thiamine. Thiamin monophosphate + H2O <=> Thiamine + Orthophosphate (R02135, EC 3.1.3.100). Catalysed by ribosome biogenesis GTPase / thiamine phosphate phosphatase: rsgA (RBG61_10340).
  Thiamin diphosphate => Thiamin monophosphate. Thiamin diphosphate + H2O <=> Thiamin monophosphate + Orthophosphate (R00615, EC 3.6.1.-). Catalysed by ribosome biogenesis GTPase / thiamine phosphate phosphatase: rsgA.
  Thiamin diphosphate => Thiamin triphosphate. Thiamin diphosphate + ADP <=> Thiamin triphosphate + AMP (R11319, EC 2.7.4.3). Catalysed by adenylate kinase: RBG61_05725.
  D-Glyceraldehyde 3-phosphate + Pyruvate => 1-Deoxy-D-xylulose 5-phosphate. Pyruvate + D-Glyceraldehyde 3-phosphate <=> 1-Deoxy-D-xylulose 5-phosphate + CO2 (R05636, EC 2.2.1.7). Catalysed by 1-deoxy-D-xylulose-5-phosphate synthase: dxs (RBG61_13755).
  [Enzyme]-cysteine + L-Cysteine => [Enzyme]-S-sulfanylcysteine. [Enzyme]-cysteine + L-Cysteine <=> [Enzyme]-S-sulfanylcysteine + L-Alanine (R07460, EC 2.8.1.7). Catalysed by cysteine desulfurase: nifS (RBG61_07740), RBG61_08930.

[Modules complete in this genome]
  Thiamine salvage pathway, HMP/HET => TMP (M00899)
